(R)-mevalonate biosynthesis in Halosimplex rubrum

Class: Metabolic intermediate biosynthesis. Proteins placed by automatic annotation (unreviewed entries).

Sub-pathway: (R)-mevalonate from acetyl-CoA
Step 3 of 3: hydroxymethylglutaryl-CoA reductase (NADPH) (EC 1.1.1.34). Genes: hmgA (HZS55_02025, A0A7D5T4K7)
  (R)-mevalonate + 2 NADP(+) + CoA = (3S)-3-hydroxy-3-methylglutaryl-CoA + 2 NADPH + 2 H(+) [RHEA:15989]
